A KEGG organism pathway
Organism: Pseudomonas viciae (Prokaryotes > Bacteria > other Gammaproteobacteria > Pseudomonas)
Projected from a reference pathway through KEGG orthologs, so not all of it need apply to this organism.

Reactions
  1-(1-Alkenyl)-sn-glycero-3-phosphocholine => sn-Glycero-3-phosphocholine. 1-(1-Alkenyl)-sn-glycero-3-phosphocholine + H2O <=> Aldehyde + sn-Glycero-3-phosphocholine (R02745, EC 3.3.2.2). Catalysed by alkenylglycerophosphocholine hydrolase: EPZ47_05365.
  sn-Glycero-3-phosphoethanolamine => 1-(1-Alkenyl)-sn-glycero-3-phosphoethanolamine. 1-(1-Alkenyl)-sn-glycero-3-phosphoethanolamine + H2O <=> Aldehyde + sn-Glycero-3-phosphoethanolamine (R03415, EC 3.3.2.2). Catalysed by alkenylglycerophosphocholine hydrolase: EPZ47_05365.

Compounds on the reference map, across all species
sn-Glycero-3-phosphocholine; Plasmenylcholine; sn-Glycero-3-phosphoethanolamine; 2-Acetyl-1-alkyl-sn-glycero-3-phosphate; 1-Alkyl-sn-glycerol; 1-Alkyl-2-acylglycerol; Acylglycerone phosphate; 1-Alkenyl-2-acylglycerol; O-Alkylglycerone phosphate; 1-Alkyl-2-acetyl-sn-glycerol; 1-Alkyl-sn-glycero-3-phosphate; 1-Organyl-2-lyso-sn-glycero-3-phosphocholine; 1-O-Alkyl-2-acetyl-3-acyl-sn-glycerol; 1-Alkyl-2-acylglycerophosphoethanolamine; 1-(1-Alkenyl)-sn-glycero-3-phosphocholine; 2-Acetyl-1-alkyl-sn-glycero-3-phosphocholine; 1-(1-Alkenyl)-sn-glycero-3-phosphoethanolamine; O-1-Alk-1-enyl-2-acyl-sn-glycero-3-phosphoethanolamine; 1-Radyl-2-acyl-sn-glycero-3-phosphocholine; 2-Acyl-1-alkyl-sn-glycero-3-phosphate; 1-(1-Alkenyl)-sn-glycerol; 1-(1-Alkenyl)-sn-glycero-3-phosphate; 2-Acyl-1-(1-alkenyl)-sn-glycero-3-phosphate; Seminolipid; Galactosyl-1-alkyl-2-acylglycerol

This pathway is Ether lipid metabolism - Pseudomonas viciae.
KEGG pathway pvk00565
Class: Metabolism > Lipid metabolism

Related pathways
  Glycerophospholipid metabolism
